# Pentose and glucuronate interconversions - Azorhizobium caulinodans
KEGG pathway azc00040
Organism: Azorhizobium caulinodans (Prokaryotes > Bacteria > Alphaproteobacteria > Azorhizobium)
Derived from the reference map by orthology, which does not show that the pathway is active here.
Class: Metabolism > Carbohydrate metabolism

Glucuronate degradation, glucuronate => pyruvate + glyceraldehyde-3P (module M00061, complete in this genome):
1. D-Glucuronate <=> D-Fructuronate (R01482, EC 5.3.1.12). Catalysed by glucuronate isomerase: AZC_3342.
2. D-Fructuronate <=> D-Mannonate. D-Mannonate + NAD+ <=> D-Fructuronate + NADH + H+ (R02454, EC 1.1.1.57). Catalysed by fructuronate reductase: AZC_3347.
3. D-Mannonate <=> 2-Dehydro-3-deoxy-D-gluconate. D-Mannonate <=> 2-Dehydro-3-deoxy-D-gluconate + H2O (R05606, EC 4.2.1.8). Catalysed by mannonate dehydratase: AZC_2768.
4. 2-Dehydro-3-deoxy-D-gluconate <=> 2-Dehydro-3-deoxy-6-phospho-D-gluconate. ATP + 2-Dehydro-3-deoxy-D-gluconate <=> ADP + 2-Dehydro-3-deoxy-6-phospho-D-gluconate (R01541, EC 2.7.1.45). Catalysed by 2-dehydro-3-deoxygluconokinase: AZC_0560.
5. 2-Dehydro-3-deoxy-6-phospho-D-gluconate <=> Pyruvate + D-Glyceraldehyde 3-phosphate. 2-Dehydro-3-deoxy-6-phospho-D-gluconate <=> D-Glyceraldehyde 3-phosphate + Pyruvate (R05605, EC 4.1.2.14). Catalysed by 2-dehydro-3-deoxyphosphogluconate aldolase / (4S)-4-hydroxy-2-oxoglutarate aldolase: AZC_0561.

Further reactions:
  UDP-glucose <=> UDP-glucuronate. UDP-glucose + H2O + 2 NAD+ <=> UDP-glucuronate + 2 NADH + 2 H+ (R00286, EC 1.1.1.22). Catalysed by UDPglucose 6-dehydrogenase: AZC_2260.
  D-Glucose 1-phosphate => UDP-glucose. UTP + D-Glucose 1-phosphate <=> Diphosphate + UDP-glucose (R00289, EC 2.7.7.9). Catalysed by UTP--glucose-1-phosphate uridylyltransferase: AZC_0162.
  D-Galacturonate <=> D-Tagaturonate (R01983, EC 5.3.1.12). Catalysed by glucuronate isomerase: AZC_3342.
  D-Tagaturonate => D-Altronate. D-Altronate + NAD+ <=> D-Tagaturonate + NADH + H+ (R02555, EC 1.1.1.58). Catalysed by tagaturonate reductase: AZC_3284.
  D-Xylonate <=> 2-Dehydro-3-deoxy-D-xylonate. D-Xylonate <=> 2-Dehydro-3-deoxy-D-xylonate + H2O (R02429, EC 4.2.1.82). Catalysed by xylonate dehydratase: AZC_3752.
  2,5-Dioxopentanoate => 2-Oxoglutarate. 2,5-Dioxopentanoate + NAD+ + H2O <=> 2-Oxoglutarate + NADH + H+ (R11768, EC 1.2.1.-). Catalysed by alpha-ketoglutaric semialdehyde dehydrogenase: AZC_2637.
  5-Dehydro-4-deoxy-D-glucuronate <=> (4S)-4,6-Dihydroxy-2,5-dioxohexanoate (R04383, EC 5.3.1.17). Catalysed by 4-deoxy-L-threo-5-hexosulose-uronate ketol-isomerase: AZC_3335.
  4-Deoxy-L-threo-hex-4-enopyranuronate <=> 5-Dehydro-4-deoxy-D-glucuronate (R13196, EC 4.2.99.25). Catalysed by unsaturated pyranuronate lyase: AZC_3333.
  2-Dehydro-3-deoxy-D-gluconate <=> (4S)-4,6-Dihydroxy-2,5-dioxohexanoate. 2-Dehydro-3-deoxy-D-gluconate + NAD+ <=> (4S)-4,6-Dihydroxy-2,5-dioxohexanoate + NADH + H+ (R01542, EC 1.1.1.127). Catalysed by 2-dehydro-3-deoxy-D-gluconate 5-dehydrogenase: AZC_3334.
  D-Ribulose 5-phosphate <=> D-Xylulose 5-phosphate (R01529, EC 5.1.3.1). Catalysed by ribulose-phosphate 3-epimerase: AZC_1810.

Modules complete in this genome:
  Glucuronate degradation, glucuronate => pyruvate + glyceraldehyde-3P (M00061)
